Spermidine biosynthesis in Planktothrix rubescens CCAP 1459/22

Class: Amine and polyamine biosynthesis. Proteins placed by automatic annotation (unreviewed entries).

Sub-pathway: spermidine from putrescine
Step 1 of 1: spermidine synthase (EC 2.5.1.16); thermospermine synthase (EC 2.5.1.79). Genes: speE (PLAN_30675, A0A6J7ZLT4)
  S-adenosyl 3-(methylsulfanyl)propylamine + putrescine = S-methyl-5'-thioadenosine + spermidine + H(+) [RHEA:12721]
  S-adenosyl 3-(methylsulfanyl)propylamine + spermidine = thermospermine + S-methyl-5'-thioadenosine + H(+) [RHEA:30515]
